Tetracycline biosynthesis - Streptomyces nodosus
KEGG pathway snq00253
Organism: Streptomyces nodosus (Prokaryotes > Bacteria > Actinomycetota > Streptomyces)
Projected from a reference pathway through KEGG orthologs, so not all of it need apply to this organism.
Class: Metabolism > Metabolism of terpenoids and polyketides

Tetracyclines are aromatic polyketide antibiotics produced by Streptomyces species via type II polyketide synthases (PKSs). Tetracyclines contain a linear tetracyclic skeleton, which is formed from a malonamate starter unit and malonyl-CoA extender units through a common polyketide pathway. This diagram shows biosynthesis of naturally occurring tetracyclines (tetracycline, oxytetracycline and chlortetracycline) via a common intermediate anhydrotetracycline.

Reactions
Pretetramid => 6-Methylpretetramide. S-Adenosyl-L-methionine + Pretetramid <=> S-Adenosyl-L-homocysteine + 6-Methylpretetramide (R09189, EC 2.1.1.-). Catalysed by C-methyltransferase: CP978_15840.
Malonyl-CoA + Malonamoyl-[acyl-carrier protein] => 18-Carbamoyl-3,5,7,9,11,13,15,17-octaoxooctadecanoyl-[acp]. Malonamoyl-[acyl-carrier protein] + 8 Malonyl-CoA <=> 18-Carbamoyl-3,5,7,9,11,13,15,17-octaoxooctadecanoyl-[acp] + 8 CO2 + 8 CoA (R11516, EC 2.3.1.260). Catalysed by minimal PKS ketosynthase (KS/KS alpha): CP978_29750; minimal PKS chain-length factor (CLF/KS beta): CP978_29745; minimal PKS acyl carrier protein: CP978_29740.
18-Carbamoyl-3,5,7,9,11,13,15,17-octaoxooctadecanoyl-[acp] => C-9 Reduced nonaketamide. 18-Carbamoyl-3,5,7,9,11,13,15,17-octaoxooctadecanoyl-[acp] + NADPH + H+ <=> C-9 Reduced nonaketamide + NADP+ (R06642, EC 1.1.1.-). Catalysed by ketoreductase: CP978_29735.

Other genes on the map
CP978_29025: flavin reductase [K21297; EC 1.5.1.36]

Compounds on the reference map, across all species
Malonyl-CoA; Malonyl-[acyl-carrier protein]; Anhydrotetracycline; 5a,11a-Dehydrotetracycline; Tetracycline; Chlortetracycline; Oxytetracycline; 4-Keto-anhydrotetracycline; 4-Hydroxy-6-methylpretetramide; 6-Methylpretetramide; 4-Amino-anhydrotetracycline; 18-Carbamoyl-3,5,7,9,11,13,15,17-octaoxooctadecanoyl-[acp]; C-9 Reduced nonaketamide; Nonaketamide monocyclic intermediate; Nonaketamide tricyclic intermediate; Pretetramid; 5a,11a-Dehydrooxytetracycline; 11a-Hydroxytetracycline; Malonamoyl-[acyl-carrier protein]; 11a-Hydroxyoxytetracycline; 11a-Hydroxy-7-chlortetracycline

Related pathways
Biosynthesis of type II polyketide backbone
